# Tyrosine metabolism - Streptococcus viridans
KEGG pathway svf00350
Organism: Streptococcus viridans (Prokaryotes > Bacteria > Bacilli > Streptococcus)
The steps and any description are KEGG's general ones. This genome's genes are matched to them by orthology.
Class: Metabolism > Amino acid metabolism

[Reactions]
  3,4-Dihydroxyphenylethyleneglycol <=> 3,4-Dihydroxymandelaldehyde. 3,4-Dihydroxyphenylethyleneglycol + NAD+ <=> 3,4-Dihydroxymandelaldehyde + NADH + H+ (R04880, EC 1.1.1.1). Catalysed by acetaldehyde dehydrogenase / alcohol dehydrogenase: adhE (NCTC3166_00076); alcohol dehydrogenase, propanol-preferring: adhP (NCTC3166_00462).
